EMBL GEMs Pseudonocardia asaccharolytica DSM 44247 NBRC 16224: Carbohydrates and related molecules
Organism: Pseudonocardia asaccharolytica DSM 44247 NBRC 16224
9 reactions and 6 genes.
The model file names no subsystems; reactions are grouped by the subsystem or pathway that their identifiers have in BiGG, VMH, KEGG or MetaCyc, so a group may be only a fragment of its pathway.

reaction | equation | compartment | EC | gene rule | PMID
Aldehyde dehydrogenase  propanal  NAD | H2O + Nicotinamide adenine dinucleotide + Propanal => 2 H+ + Nicotinamide adenine dinucleotide - reduced + Propionate (n-C3:0) | cytosol | - | WP_028932017.1 | -
Aldehyde dehydrogenase  aminoacetaldehyde  NAD | H2O + Nicotinamide adenine dinucleotide + Aminoacetaldehyde => Glycine + H+ + Nicotinamide adenine dinucleotide - reduced | cytosol | - | WP_028932017.1 | -
Aldehyde dehydrogenase  hexanal  NAD | H2O + Nicotinamide adenine dinucleotide + Hexanal => 2 H+ + Hexanoate (n-C6:0) + Nicotinamide adenine dinucleotide - reduced | cytosol | 1.2.1.3, 1.2.1.36, 1.2.1.48 | WP_028932017.1 | -
FORAMD | H2O + Formamide => Formate + Ammonium | cytosol | 3.5.1.49 | WP_028930191.1 or WP_028931383.1 | -
Glyoxalate carboligase | 2 Glyoxylate + H+ => CO2 + 2 Hydroxy 3 oxopropanoate | cytosol | 4.1.1.47 | WP_028931789.1 | -
2 hydroxy 3 oxopropionate reductase  NAD | (R)-Glycerate + Nicotinamide adenine dinucleotide <=> H+ + Nicotinamide adenine dinucleotide - reduced + 2 Hydroxy 3 oxopropanoate | cytosol | 1.1.1, 1.1.1.60 | - | -
Inositol catabolic reactions  lumped | ATP + 2-Inosose => ADP + Dihydroxyacetone phosphate + 2 H+ + Malonate semialdehyde | cytosol | - | - | -
Alpha N arabinofuranosidase | 3 H2O + Alpha L Arabinan => 3 L-Arabinose | extracellular space | - | WP_028928857.1 | -
B phosphoglucomutase | Beta D glucose 6 phosphate <=> Beta D Glucose 1 phosphate | cytosol | 5.4.2.6 | WP_028928645.1 | -

Genes: WP_028932017.1, WP_028930191.1, WP_028931383.1, WP_028931789.1, WP_028928857.1, WP_028928645.1